# Lipid metabolism > lipid degradation > fatty acid degradation > core beta-oxidation > 3-ketoacyl-CoA thiolase (KAT)

Organism: Davidia involucrata
Source: MapMan bin assignment (PLAZA 5.0)

Genes assigned to this bin (2):
- Dinv38270
- Dinv04671

Identifier: 5.7.3.2.3
Parent bin: Lipid metabolism > lipid degradation > fatty acid degradation > core beta-oxidation
